MapMan bin: Nucleotide metabolism > deoxynucleotides > salvage pathway > thymidylate kinase
Species: Lotus japonicus
Database: MapMan bin assignment (MapMan store resource 543)
Identifier: 6.3.2.3
Parent bin: Nucleotide metabolism > deoxynucleotides > salvage pathway

Genes assigned to this bin (2):
- lotjagi5g1v0210400
- lotjagi1g1v0266400_lc
